Regulon: LOC101512638 targets (part 2 of 3)
Species: Cicer arietinum
Database: PlantRegMap
Product: transcription factor IIIA
Method: promoter scan with the factor's binding motif, no further support

Genes with the motif in their promoter, continued:
LOC101507733, LOC101513661, LOC101488340, LOC101509351, LOC101506372, LOC101506560, LOC101509482, LOC101492669, LOC101496326, LOC101489723, LOC101507722, LOC101488936, LOC101509078, LOC101492358, LOC101500586, LOC105852131, LOC101498056, LOC101500235, LOC101491794, LOC101500822, LOC101496828, LOC101500609, LOC101497472, LOC101507512, LOC101503799,
LOC101489161, LOC101505287, LOC101495703, LOC101496497, LOC101494733, LOC101499750, LOC101496230, LOC105852113, LOC101506954, LOC101494294, LOC101506820, LOC101493475, LOC101490021, LOC101514558, LOC105852933, LOC101501807, LOC101501428, LOC101514902, LOC101490371, LOC101512315, LOC105853002, LOC101502126, LOC101492411, LOC101502543, LOC101511519,
LOC101498435, LOC101496329, LOC101495084, LOC101509571, LOC101498933, LOC105852678, LOC101504720, LOC101496060, LOC101502545, LOC101497611, LOC101505234, LOC101508993, LOC105852831, LOC101503507, LOC101494055, LOC101506838, LOC101506052, LOC101505186, LOC101514402, LOC101493769, LOC101502324, LOC101496182, LOC101514235, LOC101500402, LOC101504195,
LOC101512359, LOC101491548, LOC101504637, LOC101513210, LOC101493529, LOC101496802, LOC105852043, LOC101506758, LOC101499832, LOC101500898, LOC101515660, LOC101508343, LOC101497379, LOC101514996, LOC101511105, LOC101507816, LOC101515744, LOC105851654, LOC101489911, LOC101494520, LOC101497188, LOC101514483, LOC101497413, LOC101507096, LOC101500231,
LOC101489503, LOC101509203, LOC101497104, LOC101512076, LOC101499290, LOC101507303, LOC101514720, LOC101491671, LOC101514642, CDPK2, LOC101508792, LOC101495052, LOC101495061, LOC101505380, LOC101497348, LOC101512454, LOC101510771, LOC105852743, LOC101509617, LOC101495902, LOC101488381, LOC101514960, LOC101511196, LOC105852050, LOC101499075,
LOC105852972, LOC101499034, LOC101506438, LOC101493251, LOC101514512, LOC101493859, LOC101490093, LOC101511444, LOC101493821, LOC101508772, LOC101496384, LOC101508753, LOC101491380, LOC101506260, LOC101508065, LOC101498731, LOC101505548, LOC101515399, LOC101494131, LOC101504994, LOC101515193, LOC101510445, LTP2, LOC105852345, LOC101513226,
LOC101491614, LOC101491986, LOC101507260, LOC101498823, LOC101511941, LOC101510340, LOC101493322, LOC101508099, LOC105851352, LOC101501752, LOC105853030, LOC101503175, LOC101498744, LOC101495735, LOC101501836, LOC101496365, LOC101506561, LOC101509333, LOC101495466, LOC101489994, LOC101491975, LOC101491926, LOC105851701, LOC101514822, LOC101489998,
LOC101512090, LOC101488420, LOC101491721, LOC101514551, LOC101513719, LOC101502836, LOC101515218, LOC101497425, LOC101497343, LOC101507294, LOC101498625, LOC101499092, LOC101489340, LOC101507647, LOC101506850, LOC101498984, LOC101509189, LOC101514918, LOC101496344, LOC105851261, LOC101514886, LOC101511889, LOC101496820, LOC101504430, LOC105852104,
LOC101496557, LOC101504362, LOC101495669, LOC101494960, LOC101513391, LOC101499176, LOC101495837, LOC105852975, LOC101489659, LOC101507527, LOC101513543, LOC105851147, LOC101491426, LOC101513179, LOC101498901, LOC101492217, LOC101491915, LOC105852570, LOC101493788, LOC101493685, LOC105852827, LOC101499288, LOC101495091, LOC101498413, LOC101497976,
LOC101495445, LOC101489155, LOC101507125, LOC101513042, LOC101492620, LOC101499464, LOC101505927, LOC101502005, LOC101507940, LOC105851901, LOC105851162, LOC101515487, LOC101510212, LOC101492778, LOC101489435, LOC101491642, LOC101499479, LOC101498960, LOC101504772, LOC105852180, LOC101510084, LOC101506069, LOC101499202, LOC101500478, LOC105852606,
LOC101504753, LOC101490340, LOC101491467, LOC105851129, LOC101512766, LOC101511816, LOC101497257, LOC101488556, LOC101489460, LOC101496622, LOC101494652, LOC101488863, LOC101500971, LOC101499179, LOC105851252, LOC101514492, LOC105851746, LOC101511529, LOC105851349, LOC101510812, LOC101515585, LOC101499135, LOC101505170, LOC101513532, LOC101509750,
LOC101508717, LOC101506242, LOC105852055, LOC101508271, LOC101494978, LOC101489365, LOC101497585, LOC101510806, LOC101489131, LOC105853045, LOC101510600, LOC101501371, LOC105852630, LOC101512601, LOC101505571, LOC101494645, LOC105852290, LOC101508497, LOC101492687, LOC101492207, LOC101511345, LOC101498536, LOC101489566, LOC101512594, LOC101503510,
LOC101495471, LOC101507051, LOC101488938, LOC101513164, LOC101495947, LOC101490528, LOC101495974, LOC101498653, LOC101491120, LOC101506900, LOC101503016, LOC101511338, LOC101504244, LOC101505458, LOC101514640, LOC101508953, LOC101489635, LOC101494225, LOC101490428, LOC105851087, LOC101508456, LOC101503293, LOC101491149, LOC101494605, LOC105852901,
LOC105852730, LOC101511875, LOC101497888, LOC101512422, LOC101505412, LOC101491661, LOC101490670, LOC101503415, LOC101508281, LOC101497494, LOC101488789, LOC101495416, LOC101502918, LOC105851360, LOC101498418, LOC101489941, LOC101491317, LOC101503074, LOC101510741, LOC101510151, LOC101503497, LOC101490054, LOC101508002, LOC105852547, LOC101506431,
LOC101501928, LOC101503376, LOC101506854, LOC101498431, LOC101508702, LOC105851263, LOC101495386, LOC101490307, LOC101495434, LOC101490797, LOC101497066, LOC101501038, LOC101513411, LOC101510418, LOC101498188, LOC101513728, LOC101509666, LOC101513383, LOC105851139, LOC105851396, LOC101504821, LOC101499561, LOC101500676, LOC105853095, LOC101502889,
LOC101500473, LOC101496575, LOC101501285, LOC101494674, LOC101507248, LOC101504768, LOC101515246, LOC101498282, LOC101496688, LOC101499139, LOC101503569, LOC101489958, LOC101507087, LOC101494083, LOC101507254, LOC101494179, LOC101496705, LOC101506802, LOC101488965, LOC101495896, LOC101513180, LOC101496100, LOC101508277, LOC101504741, LOC101497925,
LOC101503523, LOC105852625, LOC101494167, LOC101496572, LOC101502913, LOC101504022, LOC101507129, LOC101496764, LOC105853122, LOC101488790, LOC101493029, LOC101498723, LOC101501795, LOC101509896, LOC105852093, LOC101499876, LOC101504276, LOC101498120, LOC101497581, LOC101504675, LOC101495262, LOC101510669, LOC101502756, LOC101495074, LOC105851381,
LOC101497824, LOC101499592, LOC101497835, LOC101515355, LOC101493353, LOC101503138, LOC101495470, LOC101509774, LOC101496882, LOC101500302, LOC101496709, LOC101514689, LOC101491672, LOC101491946, LOC101508329, LOC101497982, LOC105851223, LOC101507147, LOC101511465, LOC101497119, LOC101498972, LOC101494280, LOC105851086, LOC101510643, LOC101509941,
LOC101493619, LOC101509427, LOC101489036, LOC101505103, LOC101493031, LOC101494492, LOC101505845, LOC101511017, LOC101510954, LOC105851892, LOC101506643, LOC101490458, LOC101488244, LOC101495122, LOC101510197, LOC101500874, LOC105851350, LOC101491621, LOC101490551, LOC101511487, LOC101509931, LOC101498216, LOC101489853, LOC101489740, LOC101506852,
LOC101498881, LOC101499624, LOC105852026, LOC101499542, LOC101489388, LOC101489766, LOC101497206, LOC101488353, LOC105851757, LOC101493994, LOC101502908, LOC101498907, LOC101505027, LOC101515469, LOC101499741, LOC101504571, LOC101494569, LOC101508248, LOC101496860, LOC101513449, LOC101512431, LOC101488568, LOC101488530, LOC101493913, LOC101511807,
LOC101510180, LOC101504967, LOC101506996, LOC101510098, LOC101506117, LOC101501280, LOC101507822, LOC101510046, LOC101502144, LOC101500119, LOC101510641, LOC101503921, LOC101488907, LOC101499899, LOC105851755, LOC101498751, LOC101514135, LOC101502272, LOC101492605, LOC101513732, LOC101501547, LOC101499045, LOC101490431, LOC101500988, LOC101495811,
LOC101497265, LOC101502446, LOC101488314, LOC101503092, LOC101489067, LOC101509980, LOC101505664, LOC101492062, LOC101497854, LOC101514661, LOC101502620, LOC101500184, LOC101506249, LOC101503751, LOC101499321, LOC101513720, LOC101496353, LOC101505025, LOC101490117, LOC105851964, LOC101498958, LOC101491543, LOC101512844, LOC101514299, LOC101489235,
LOC101510397, LOC101500691, LOC101515753, LOC101495813, LOC101502078, LOC101494816, LOC101500353, LOC101514320, LOC101512365, LOC101499903, LOC101493141, LOC101488412, LOC105851834, LOC101507601, LOC101514087, LOC105852536, LOC101508663, LOC101505547, LOC105851399, LOC101499948, LOC101489455, LOC105851123, LOC101508527, LOC101505899, LOC105851554,
LOC101505719, LOC101491725, LOC101510886, LOC101515641, LOC101513696, LOC101490226, LOC101503673, LOC101498166, LOC101488425, LOC101512114, LOC101491772, LOC101510351, LOC101495104, LOC101493407, LOC105852225, LOC105852329, LOC105852251, LOC101500384, LOC101499896, LOC101508283, LOC101513353, LOC101506610, LOC101498090, LOC101514188, LOC101505916,
LOC101497267, LOC101489497, LOC101507376, LOC101496889, LOC101513806, LOC101491529, LOC105851570, LOC101515083, LOC101489889, LOC101496409, LOC101503639, LOC101510316, LOC101514669, LOC101490392, LOC101497518, LOC101507559, LOC101493296, LOC101500038, LOC101490733, LOC101507111, LOC101505766, LOC101515328, LOC101515358, LOC101505429, LOC101501641,
LOC101505625, LOC101496996, LOC101505574, LOC101489090, LOC101504613, LOC101497570, LOC101491359, LOC105852133, LOC101502389, LOC101513552, LOC101495338, LOC101509042, LOC101505189, LOC101511064, LOC101495827, LOC101502211, LOC101504131, LOC101491300, LOC101508390, LOC101514586, LOC101508225, LOC101492396, LOC101495645, LOC101505531, LOC101499671,
LOC101503100, LOC101497575, LOC105853133, LOC101499725, LOC101495057, LOC101504883, LOC101507438, LOC101494234, LOC101505758, LOC101509657, LOC101497624, LOC101492838, LOC101515432, LOC101491511, LOC101501297, LOC101510802, LOC101513915, LOC101502888, LOC101492597, LOC101506440, LOC101505416, LOC101512617, LOC101507553, LOC101512587, LOC101508469,
LOC101501592, LOC101492692, LOC101502338, LOC101494810, LOC101491903, LOC101490436, LOC101501458, LOC101514305, LOC101489491, LOC101497564, LOC101495475, LOC101491609, LOC101515006, LOC101503802, LOC101510772, LOC101509901, LOC101507499, LOC101515500, LOC101512788, LOC101511239, LOC101504111, LOC101490419, LOC101497554, LOC101501207, LOC101498034,
LOC101492941, LOC101491747, LOC101488639, LOC101505503, LOC101507836, LOC101491673, LOC101497540, LOC101500932, LOC101506537, LOC101488927, LOC101495933, LOC101492347, LOC101515223, LOC101503775, LOC101494959, LOC101507682, LOC101512161, LOC101501068, LOC101501591, LOC101490145, LOC101491761, LOC101511997, LOC101514641, LOC101498423, LOC101509987,
LOC101513450, LOC101494128, LOC101510007, LOC101488309, LOC101501196, LOC101490320, LOC101499563, LOC105852718, LOC101507137, LOC101513219, LOC101505942, LOC101506153, LOC105851676, LOC101511076, LOC101495326, LOC101489444, LOC101502381, LOC101510059, LOC101514647, LOC101507223, LOC105852627, LOC101492323, LOC101497088, LOC101504405, LOC101504687,
LOC101488743, LOC101492348, LOC101514339, LOC101507857, LOC101491740, LOC101515313, LOC101500292, LOC101504694, LOC101492030, LOC101507042, LOC101491282, LOC101496577, LOC101503933, LOC101512019, LOC101510055, LOC101504624, LOC101511871, LOC101499315, LOC101488890, LOC101511601, LOC101503135, LOC101503505, LOC101502101, LOC101488929, LOC101498563,
LOC101513976, LOC101513159, LOC101515221, LOC101509630, LOC101514370, LOC101514518, LOC101506387, LOC101502149, LOC105852009, LOC101501286, LOC101503158, LOC105852481, LOC101496105, LOC101488959, LOC101492052, LOC101515204, LOC101498555, LOC101506984, LOC101491780, LOC101501468, LOC101506497, LOC101500030, LOC101504721, LOC101489707, LOC101502880,
LOC101502152, LOC101508142, LOC101496896, LOC101515601, LOC105853013, LOC101501071, LOC101510955, LOC101493643, LOC101510078, LOC101493654, LOC101506817, LOC101496846, LOC101497176, LOC105852760, LOC101493889, LOC101504949, LOC101509380, LOC101497972, LOC101497196, LOC101508658, LOC101503140, LOC101515287, LOC101492532, LOC105851335, LOC101511789,
LOC101514060, LOC101510060, LOC105852772, LOC101511419, LOC101489052, LOC101501576, LOC101494331, LOC101501981, LOC105851348, LOC101509972, LOC101506308, LOC101500525, LOC101489978, LOC101509182, LOC101503515, LOC101493299, LOC101499489, LOC101500601, LOC101509935, LOC101502302, LOC101507984, LOC101507972, LOC101502221, LOC101505352, LOC101514568,
LOC101502796, LOC101513631, LOC101508144, LOC101497944, LOC101503623, LOC101490628, LOC101498100, LOC101498382, LOC101509812, LOC105851616, LOC105852599, LOC101497809, LOC101503769, LOC101493558, LOC101514941, LOC101499774, LOC101507063, LOC101506535, LOC101498646, LOC101502230, LOC101489638, LOC101497405, LOC101500972, LOC101497271, LOC101515717,
LOC101515426, LOC101497963, LOC101509800, LOC101512182, LOC105852195, LOC105852947, LOC101492988, LOC101496163, LOC101498441, LOC101512924, LOC101506607, LOC101503085, LOC101505030, LOC105852904, LOC101502062, LOC101504845, LOC101511217, LOC105851756, LOC101510998, LOC105851160, LOC101499704, LOC101510392, LOC101491822, LOC101489203, LOC101490626,
LOC101488953, LOC101496559, LOC101492300, LOC101491751, LOC101505911, LOC101494575, LOC101512814, LOC101507729, LOC101510019, LOC101490949, LOC101493745, LOC101488284, LOC101502261, LOC101497180, LOC101508473, LOC101496519, LOC101511812, LOC101490176, LOC101508651, LOC101512156, LOC101494739, LOC101505682, LOC101502532, LOC101515009, LOC101511082,
LOC101489683, LOC101494293, LOC101509076, LOC101493713, LOC101495250, LOC101494583, LOC101495092, LOC101491790, LOC101510021, LOC101504625, LOC101507074, LOC105851656, AP2, LOC101507441, LOC105852787, LOC101495451, LOC101510038, LOC101492794, LOC105851184, LOC101494388, LOC101491509, LOC101498434, LOC101510468, LOC101508511, LOC101493538,
LOC101497681, LOC105852363, LOC101501805, LOC101501626, LOC101503174, LOC101514523, LOC105852983, LOC101503148, LOC101508734, LOC101507131, LOC101489433, LOC101499564, LOC105851641, LOC101493153, LOC101502414, LOC101497553, LOC101508966, LOC101489228, LOC101500124, LOC105851931, LOC101501050, LOC101504728, LOC101508332, LOC101494352, LOC101500348,
LOC101512054, LOC101500879, LOC101515673, LOC101508407, LOC105852529, LOC105852538, LOC101491107, LOC101497156, LOC101512538, LOC101507213, LOC105851189, LOC101514208, LOC101502225, LOC101492847, LOC101510570, LOC101493501, LOC101509226, LOC101495096, LOC101508159, LOC101502279, LOC101504834, LOC101504298, LOC105851065, LOC101500933, LOC101495699,
LOC101492230, LOC101515534, LOC101500161, LOC101501549, LOC101489057, LOC101504780, LOC101500990, LOC101501635, LOC105851761, LOC101490073, LOC101497772, LOC101502086, LOC101502049, LOC101498156, LOC101503103, LOC101498981, LOC101495914, LOC101503884, LOC101504492, LOC101509579, LOC101500991, LOC101492476, LOC101511517, LOC101494300, LOC101513744,
LOC101510720, LOC101509311, LOC101513863, LOC101512382, LOC105851567, LOC101491412, LOC101509327, LOC101500945, LOC101507779, LOC101495328, LOC101490055, LOC101507696, LOC101501423, LOC101501714, LOC101514833, LOC101496756, LOC101491491, LOC101504227, LOC101498473, LOC101500405, LOC101494830, LOC101496810, LOC101514972, LOC101492627, LOC105852608,
LOC101515361, LOC101514552, LOC101507990, LOC101512590, LOC101509359, LOC101506657, LOC101494439, LOC101513072, LOC101499714, LOC105851083, LOC101508945, LOC101511958, LOC101515643, LOC101506091, LOC101506342, LOC101512194, LOC101514143, LOC101501380, LOC101498021, LOC101501811, LOC101497252, LOC105851046, LOC101498187, LOC101495938, LOC101497110,
LOC101501536, LOC101504803, LOC101505726, LOC101491920, LOC101498541, LOC101503648, LOC101498613, LOC101512186, LOC101490978, LOC101508919, LOC101510946, TRNAT-CGU, LOC101508003, LOC101490926, LOC101508775, LOC101504956, LOC101492240, LOC101502412, LOC101498236, LOC101514145, LOC101488300, LOC101508316, LOC101501715, LOC105851488, LOC101505523,
LOC101494031, LOC101493371, LOC101501945, LOC101509137, LOC101492424, LOC101504857, LOC101493317, LOC101489305, LOC101491698, LOC101500040, LOC101496809, LOC105851404, LOC101501421, LOC101513775, LOC101503343, LOC101498970, LOC101501659, LOC101502184, LOC101506660, LOC101515089, LOC101510274, LOC101488781, LOC101514046, LOC101512847, LOC101488310,
LOC101495222, LOC101501229, LOC101498942, LOC101499059, LOC101508707, LOC101489783, LOC101503874, LOC101513141, LOC101496290, LOC105852883, LOC101512206, LOC101513098, LOC101515146, LOC101514061, LOC101491439, LOC101511826, LOC105852048, LOC101513296, LOC101501786, LOC101496149, LOC101507508, LOC101497965, LOC101497160, LOC101488671, LOC101497934,
LOC101494729, LOC101508156, LOC101490717, LOC101501809, LOC101492549, LOC105852200, LOC101499930, LOC101505525, LOC101500082, LOC101510319, LOC101499361, LOC101499882, LOC105852716, LOC101503401, LOC101512559, LOC101506373, LOC101512724, LOC101500901, LOC101504840, LOC101504114, LOC101499554, LOC101515149, LOC101513565, LOC101493239, LOC101495737,
LOC101494639, LOC101500463, LOC101494950, LOC101509736, LOC101512506, LOC101495281, LOC101509906, LOC101506939, LOC101507018, LOC101499410, LOC101505738, LOC101509835, LOC101497429, LOC101492481, LOC101503122, LOC101491878, LOC101500968, LOC101491598, LOC101498633, LOC101499865, LOC101495152, LOC101511919, LOC101490199, LOC101490566, LOC101507061,
LOC105852492, LOC101511327, LOC101491934, LOC101488552, LOC101495867, LOC101512486, LOC101506470, LOC101496877, LOC101491554, LOC101511610, LOC105851321, LOC101489125, LOC101495420, LOC101513452, LOC101490379, LOC105851849, LOC101509106, LOC101509355, LOC101493472, LOC101505803, LOC101509845, LOC101507375, LOC101492486, LOC101514117, LOC101497199,
LOC101496667, LOC105852281, LOC101511590, LOC101492257, LOC105851960, LOC101492671, LOC101506768, LOC101495854, LOC101502470, LOC101514499, LOC101503285, LOC101489105, LOC105852307, LOC101510103, LOC101489760, LOC101509023, LOC101495353, LOC101510763, LOC101493822, LOC101504837, LOC101491079, LOC101507812, LOC101502646, LOC101515637, LOC101489223,
LOC101497467, LOC101489167, LOC101490524, LOC101515704, LOC105852158, LOC101513172, LOC101507443, LOC101515096, LOC101511051, LOC101506759, LOC101491713, LOC101492617, LOC101501483, LOC101509517, LOC101493283, LOC101503250, LOC101500552, LOC101514705, LOC101493764, LOC101515248, LOC101491146, LOC101514801, LOC101504655, LOC101504540, LOC101513333,
LOC101515137, LOC101499819, LOC101492705, LOC101500895, LOC101494915, LOC101493830, LOC101507054, LOC105852004, LOC101492171, LOC101508629, LOC101495972, LOC101496042, LOC101515039, LOC101507481, LOC101498701, LOC101503167, LOC101491402, LOC105851104, LOC101489446, LOC101492310, LOC101507212, LOC101507166, LOC101491950, LOC101499142, LOC101500866,
LOC101498657, LOC101493417, LOC101492359, LOC101492610, LOC101496244, LOC101515478, LOC101493771, LOC101499138, LOC101514790, LOC101494870, LOC101506609, LOC101507384, LOC101495366, LOC101504390, LOC101506318, LOC105852754, LOC101506337, LOC101505450, LOC101514836, LOC101498309, LOC101495941, LOC101491069, LOC101495231, LOC101494177, LOC105851822,
LOC101493232, LOC105852078, LOC101494487, LOC101511946, LOC101502409, LOC101495483, LOC101492344, LOC101495085, LOC101513727, LOC101491666, LOC105851610, LOC101498884, LOC101495551, LOC101498538, LOC101506975, LOC101493420, LOC101499731, LOC105852622, LOC101513185, LOC101513069, LOC101514110, LOC101510512, LOC101499371, LOC101511109, LOC101503240,
LOC101511371, LOC101505827, LOC101514978, LOC101500719, LOC105852907, LOC101513387, LOC105852327, LOC101499184, LOC101493541, LOC101494618, LOC105852495, LOC101488934, LOC101494043, LOC101493793, LOC101496855, LOC101489964, LOC101508342, LOC101506237, LOC101494653, LOC101500071, LOC101488434, LOC101509298, LOC101507815, LOC101490908, LOC101496146,
LOC101496739, LOC101507632, LOC101511720, LOC105852881, LOC101501976, LOC101497106, LOC101503494, LOC101509411, LOC101493641, LOC101511760, LOC101492902, LOC101511245, LOC101491462, LOC101504376, LOC101503038, LOC101503316, LOC101505741, LOC101508039, LOC105852791, LOC101510567, LOC105852330, LOC101513145, LOC101506687, LOC101497823, LOC101511893,
LOC101508984, LOC101515088, LOC101502853, LOC101503668, LOC105852759, LOC101512910, LOC101509892, LOC101496159, LOC101499171, LOC101500009, LOC101490373, LOC101512122, LOC101493028, LOC101511536, LOC101497507, LOC101498654, LOC101514598, LOC101490932, LOC101490102, ALDC, LOC101489106, LOC101493740, LOC101503781, LOC101512890, LOC101502707,
LOC101507971, LOC101488843, LOC101510767, LOC101492267, LOC101490119, LOC101492354, LOC101491965, LOC101515207, LOC101512561, LOC101493674, LOC101498874, LOC101511567, LOC101514935, LOC101497286, LOC101491840, LOC101513198, LOC101498728, LOC101509455, LOC101511047, LOC101502436, LOC101494202, LOC105852528, LOC101495049, LOC101497320, LOC105851206,
LOC101505794, LOC101505881, LOC101492505, LOC101495277, LOC101494383, LOC101490324, LOC101498331, LOC101510359, LOC101494929, LOC101502390, LOC101501263, LOC101494155, LOC101494185, LOC101511033, TRNAI-UAU, LOC101500666, LOC101492283, LOC101509459, LOC101495812, LOC101497366, LOC105852077, LOC101493509, LOC101514294, LOC101507033, LOC101513023,
LOC101492199, LOC105853003, LOC105851275, LOC105852237, LOC101510120, LOC101506149, LOC101494022, LOC101504759, LOC101509683, LOC101515025, LOC101509054, LOC101494405, LOC105852861, LOC101514773, LOC101497786, LOC101502963, LOC101514343, LOC101514266, LOC101500869, LOC105852505, LOC101488404, LOC105851997, LOC101495110, LOC101509347, LOC105852527,
LOC101510602, LOC105851199, LOC105851373, LOC101500936, LOC101495849, LOC101511424, LOC101511727, LOC101512474, LOC101496010, LOC101500176, LOC101506680, LOC101511156, LOC101511095, LOC105852102, LOC101499532, LOC101497131, LOC101493993, LOC101500887, LOC105851683, LOC101500106, LOC101489950, LOC101489367, LOC101489309, LOC101504068, LOC101510360,
LOC101495990, TRNAA-AGC, LOC101489831, LOC101494814, LOC101513547, LOC101510718, LOC101498233, LOC101505108, LOC101489372, LOC105852951, LOC105852958, LOC101510129, LOC101490236, LOC101501740, LOC101497886, LOC101501345, LOC101489320, LOC101490056, LOC101505217, LOC101515169, LOC101488383, LOC101495910, LOC101500250, LOC101501143, LOC101489830,
LOC101509128, LOC101493741, LOC101515506, LOC101501473, LOC101507060, LOC101492123, LOC101497264, LOC101509950, LOC101492160, LOC101492450, LOC105852596, LOC101510995, LOC101507583, LOC101515751, LOC101515286, LOC101500244, LOC101503666, LOC101500848, LOC101492618, LOC101514850, LOC101489903, LOC101501663, LOC101492736, LOC101490595, LOC101488516
